A KEGG organism pathway
Organism: Besnoitia besnoiti (Eukaryotes > Protists > Alveolates > Apicomplexans)
Projected from a reference pathway through KEGG orthologs, so not all of it need apply to this organism.
Only part of this genome's gene assignments is listed here.

## Reactions
(GlcN)1 (Ino(acyl)-P)1 => (GlcN)1 (Ino(acyl)-P)1 (Man)1. Dolichyl phosphate D-mannose + G00145 <=> Dolichyl phosphate + G00146 (R05919, EC 2.4.1.-). Catalysed by GPI mannosyltransferase 1 subunit M: BESB_071600.

Name of this pathway: Glycosylphosphatidylinositol (GPI)-anchor biosynthesis - Besnoitia besnoiti
KEGG pathway bbes00563
Class: Metabolism > Glycan biosynthesis and metabolism
